Taurine biosynthesis in Perca fluviatilis

Class: Organosulfur biosynthesis. Proteins placed by automatic annotation (unreviewed entries).

Sub-pathway: hypotaurine from L-cysteine
Step 1 of 2: cysteine dioxygenase (EC 1.13.11.20). Genes: PFLUV_G00072390 (A0A6A5EJ59)
  L-cysteine + O2 = 3-sulfino-L-alanine + H(+) [RHEA:20441]
